O-Antigen repeat unit biosynthesis - Epidermidibacterium keratini
KEGG pathway eke00542
Organism: Epidermidibacterium keratini (Prokaryotes > Bacteria > Actinomycetota > Epidermidibacterium)
Projected from a reference pathway through KEGG orthologs, so not all of it need apply to this organism.
Class: Metabolism > Glycan biosynthesis and metabolism

## Genes
  EK0264_16340: undecaprenyl/decaprenyl-phosphate alpha-N-acetylglucosaminyl 1-phosphate transferase [K02851; EC 2.7.8.33, 2.7.8.35]
